KBase model GCF_000828895.1: Glutathione metabolism
Organism: Serpentinimonas raichei
4 reactions and 6 genes.
The model file names no subsystems; reactions are grouped by the subsystem or pathway that their identifiers have in BiGG, VMH, KEGG or MetaCyc, so a group may be only a fragment of its pathway.

1. L-cysteinylglycine dipeptidase (rxn00650_c0), EC 3.4.11.1, 3.4.11.2, 3.4.11.23
   H2O + Cys-Gly <=> Glycine + L-Cysteine  (cytosol)
   Genes: SRAA_RS04820 or SRAA_RS02040 or SRAA_RS05830

2. gamma-L-Glutamyl-L-cysteine:glycine ligase (ADP-forming) (rxn00351_c0), EC 6.3.2.3
   ATP + Glycine + gamma-Glutamylcysteine => ADP + Phosphate + GSH + H+  (cytosol)
   Genes: SRAA_RS09210

3. glutathione:NADP+ oxidoreductase (rxn00086_c0), EC 1.6.4.2, 1.8.1.7
   NADP + 2 GSH <=> NADPH + H+ + Oxidized glutathione  (cytosol)
   Genes: SRAA_RS09410 and SRAA_RS09400

4. glutathione gamma-glutamylaminopeptidase (rxn00350_c0), EC 2.3.2.2, 3.4.19.13
   L-Glutamate + Cys-Gly => H2O + GSH  (cytosol)

Genes: SRAA_RS09210, SRAA_RS04820, SRAA_RS02040, SRAA_RS05830, SRAA_RS09410, SRAA_RS09400